Organism: Zea mays Il14H
Source: MaizeGDB_E2P2_Il14H E2P2 pathway table (computationally predicted pathway/genome database)

Reactions in order:
1. UDP-α-D-glucose + kaempferol => kaempferol-3-glucoside + UDP + H+ (EC 2.4.1.91)
   enzyme: flavonol 3-O-glucosyltransferase, encoded by Zm00028ab058480, Zm00028ab058510, Zm00028ab069150, Zm00028ab072020, Zm00028ab077910, Zm00028ab100160, Zm00028ab100960, Zm00028ab100970, Zm00028ab177760, Zm00028ab204930, Zm00028ab220730, Zm00028ab247720, Zm00028ab251920, Zm00028ab253100, Zm00028ab286450, Zm00028ab395940, Zm00028ab395990, Zm00028ab396000, Zm00028ab444740
2. UDP-α-D-glucose + kaempferol-3-glucoside => H+ + kaempferol 3-O-β-D-glucosyl-(1->2)-glucoside + UDP (EC 2.4.1.239)
   no enzyme is linked to this step in the database
3. kaempferol 3-O-β-D-glucosyl-(1->2)-glucoside + UDP-β-L-rhamnose => kaempferol 3-O-rhamnosyl(1->2)glucoside-7-O-rhamnoside + UDP (EC 2.4.1)
   no enzyme is linked to this step in the database
4. kaempferol-3-glucoside + UDP-α-D-glucose => kaempferol-3-gentiobioside + UDP (EC 2.4.1)
   no enzyme is linked to this step in the database
   follows step 1
5. kaempferol-3-gentiobioside + UDP-β-L-rhamnose => H+ + kaempferol-3-O-gentiobioside-7-O-rhamnoside + UDP (EC 2.4.1)
   no enzyme is linked to this step in the database
6. UDP-α-D-glucose + kaempferol-3-glucoside => kaempferol 3,7-O-diglucoside + UDP (EC 2.4.1)
   no enzyme is linked to this step in the database
   follows step 1
7. kaempferol + UDP-β-L-rhamnose => H+ + kaempferol-3-rhamnoside + UDP (EC 2.4.1)
   no enzyme is linked to this step in the database
8. UDP-α-D-glucose + kaempferol-3-rhamnoside => kaempferol 3-O-rhamnoside-7-O-glucoside + UDP (EC 2.4.1)
   no enzyme is linked to this step in the database
9. kaempferol-3-rhamnoside + UDP-β-L-rhamnose => kaempferol-3-rhamnoside-7-rhamnoside + UDP (EC 2.4.1)
   no enzyme is linked to this step in the database
   follows step 7
10. kaempferol-3-glucoside + UDP-β-L-rhamnose => kaempferol-3-glucoside-7-rhamnoside + UDP (EC 2.4.1)
   no enzyme is linked to this step in the database
   follows step 1
11. UDP-α-D-glucose + kaempferol => H+ + kaempferol 7-O-glucoside + UDP (EC 2.4.1.237)
   no enzyme is linked to this step in the database

Genes (19): Zm00028ab058480, Zm00028ab058510, Zm00028ab069150, Zm00028ab072020, Zm00028ab077910, Zm00028ab100160, Zm00028ab100960, Zm00028ab100970, Zm00028ab177760, Zm00028ab204930, Zm00028ab220730, Zm00028ab247720, Zm00028ab251920, Zm00028ab253100, Zm00028ab286450, Zm00028ab395940, Zm00028ab395990, Zm00028ab396000, Zm00028ab444740

The pathway described above is: kaempferol glycoside biosynthesis (Arabidopsis)

Identifier: PWY-5320
Pathway class: Flavonol Biosynthesis
Linked pathways: kaempferol -> flavonol biosynthesis
Evidence in the reference record: experimental
References: PMID 17314094, 12900416, 14697269, 16794327, 15352060, 10973093, 11469580, 16214386, 11960739, 16395586, 9112784, 8528278, 16939316, 10514319, 16097445, 16176136

Summary (from the reference record of this pathway):
General background: Flavonole such as kaempferol (this pathway) and quercetin and their glucosidic derivatives (compare quercetin glycoside biosynthesis (Arabidopsis)) are the major flavonoids found in Arabidopsis thaliana [PMID 10514319] [PMID 16939316]. Metabolic mutants of Arabidopsis were found to express a different profile of flavonols emphasizing the value of metabolic profiling for the exploration of the underlying pathways. The third main flavonol, myricetin bearing three hydroxyl groups on the flavonoid B-ring has not been discovered in Arabidopsis indicating that the corresponding biosynthetic branch does not operate in this plant [PMID 8528278]. The occurrence of the two main flavonols kaempferol and quercetin is predominant in different tissues. Quercetin appears to be the main flavonoid in seeds and kaempferol is more prominent in flowers of Arabidopsis [PMID 9112784] [PMID 8528278]. Beside the glycosylated monomeric flavonols, dimers and oligomers of flavonols have been identified in Arabidopsis which again accumulate in a spatially and temporally controlled manner that is dependent of seed development and maturation of seeds [PMID 16395586]. The biological function of flavonoids including flavonols such as UV-protection, defense and resistance against biological and non-biological agents and interacting with plant hormones [PMID 11960739] has been investigated in depth. However, flavonols also have a significant impact on human health as that they are an important component of the daily diet. Flavonols are involved in the prevention of cancer and cardiovascular diseases that have attracted researchers to reveal the causal molecular principles (e.g. [PMID 16176136] [PMID 16097445]. About the pathway: Glycosylation is one of the most widespread modifications of plant secondary metabolites that can alter properties and functions of the modified compound [PMID 16214386]. The variety of glycosyltransferases and their substrate specificity is impressive and has been reviewed in several papers [PMID 11469580] [PMID 10973093]. 120 putative UDP-glucose: glycosyltransferases alone have been predicted from the genome of Arabidopsis but for only a few their molecular function has been verified experimentally[PMID 16214386]. The glycosyltransferases acting in Arabidopsis thaliana have been demonstrated to preferentially transport sugars to the 3-OH and 7-OH position of the C and the A-ring of the flavonol, respectively. The regioselectivity of 91 recombinant glycosyltransferase enzymes in Arabidopsis has been investigated displaying the in vitro range of monoglucosylated (3-O-, 7-O-, 3'-O-, 4'-O-monoglucosides) and diglucosylated (3,7-di-O-glucoside, 7,3'-di-O-glucoside) flavonols [PMID 15352060]. The enzymes catalyzing the 3-O and 7-O-glucosylation have been purified from Arabidopsis [PMID 16794327] [PMID 14697269]. Quercetin and kaempferol-3-rhamnoside [PMID 12900416] as well as their 7-O-rhamnosylated derivatives [PMID 17314094] are the most abundant flavonols reported and the corresponding enzymes have been purified and characterized via functional genomic approaches just recently. The kaempferol biosynthesis as displayed reflects the currently known enzymatic steps and the results of metabolic profiling [PMID 16939316] [PMID 16395586] but some of the enzymes catalyzing the formation of the gentiobioside or the prevalent kaempferol 3-O-rhamnoside-7-O-rhamnoside remain to be characterized.
